Peptidoglycan biosynthesis in Acinetobacter tjernbergiae DSM 14971 = CIP 107465

Class: Cell wall biogenesis. Proteins placed by automatic annotation (unreviewed entries).

Member: D-alanine--D-alanine ligase (EC 6.3.2.4). Genes: ddl (F990_01852, V2V3F3)
  2 D-alanine + ATP = D-alanyl-D-alanine + ADP + phosphate + H(+) [RHEA:11224]
Member: UDP-N-acetylmuramate dehydrogenase (EC 1.3.1.98). Genes: murB (F990_02622, V2UII0)
  UDP-N-acetyl-alpha-D-muramate + NADP(+) = UDP-N-acetyl-3-O-(1-carboxyvinyl)-alpha-D-glucosamine + NADPH + H(+) [RHEA:12248]
Member: glutamate racemase (EC 5.1.1.3). Genes: murI (F990_01307, V2W7U9)
  L-glutamate = D-glutamate [RHEA:12813]
Member: UDP-N-acetylmuramoyl-L-alanine--D-glutamate ligase (EC 6.3.2.9). Genes: murD (F990_01521, V2V0V7)
  UDP-N-acetyl-alpha-D-muramoyl-L-alanine + D-glutamate + ATP = UDP-N-acetyl-alpha-D-muramoyl-L-alanyl-D-glutamate + ADP + phosphate + H(+) [RHEA:16429]
Member: UDP-N-acetylglucosamine 1-carboxyvinyltransferase (EC 2.5.1.7). Genes: murA (F990_01282, V2V5X3)
  phosphoenolpyruvate + UDP-N-acetyl-alpha-D-glucosamine = UDP-N-acetyl-3-O-(1-carboxyvinyl)-alpha-D-glucosamine + phosphate [RHEA:18681]
Member: UDP-N-acetylmuramate--L-alanine ligase (EC 6.3.2.8). Genes: murC (F990_01851, V2V3A6)
  UDP-N-acetyl-alpha-D-muramate + L-alanine + ATP = UDP-N-acetyl-alpha-D-muramoyl-L-alanine + ADP + phosphate + H(+) [RHEA:23372]
Member: UDP-N-acetylmuramoyl-L-alanyl-D-glutamate--2,6-diaminopimelate ligase (EC 6.3.2.13). Genes: murE (F990_02721, V2UWK2)
  UDP-N-acetyl-alpha-D-muramoyl-L-alanyl-D-glutamate + meso-2,6-diaminopimelate + ATP = UDP-N-acetyl-alpha-D-muramoyl-L-alanyl-gamma-D-glutamyl-meso-2,6-diaminopimelate + ADP + phosphate + H(+) [RHEA:23676]
Member: peptidoglycan glycosyltransferase (EC 2.4.99.28). Genes: F990_02031 (V2UYZ7), mrdB (F990_02914, V2UZQ4), F990_02725 (V2V0H8), ftsW (F990_01520, V2V4T8), mtgA (F990_00309, V2V573)
  [GlcNAc-(1->4)-Mur2Ac(oyl-L-Ala-gamma-D-Glu-L-Lys-D-Ala-D-Ala)](n)-di-trans,octa-cis-undecaprenyl diphosphate + beta-D-GlcNAc-(1->4)-Mur2Ac(oyl-L-Ala-gamma-D-Glu-L-Lys-D-Ala-D-Ala)-di-trans,octa-cis-undecaprenyl diphosphate = [GlcNAc-(1->4)-Mur2Ac(oyl-L-Ala-gamma-D-Glu-L-Lys-D-Ala-D-Ala)](n+1)-di-trans,octa-cis-undecaprenyl diphosphate + di-trans,octa-cis-undecaprenyl diphosphate + H(+) [RHEA:23708]
Member: UDP-N-acetylmuramoyl-tripeptide--D-alanyl-D-alanine ligase (EC 6.3.2.10). Genes: murF (F990_02722, V2UI82)
  D-alanyl-D-alanine + UDP-N-acetyl-alpha-D-muramoyl-L-alanyl-gamma-D-glutamyl-meso-2,6-diaminopimelate + ATP = UDP-N-acetyl-alpha-D-muramoyl-L-alanyl-gamma-D-glutamyl-meso-2,6-diaminopimeloyl-D-alanyl-D-alanine + ADP + phosphate + H(+) [RHEA:28374]
Member: phospho-N-acetylmuramoyl-pentapeptide-transferase (EC 2.7.8.13). Genes: mraY (F990_02723, V2W301)
  UDP-N-acetyl-alpha-D-muramoyl-L-alanyl-gamma-D-glutamyl-meso-2,6-diaminopimeloyl-D-alanyl-D-alanine + di-trans,octa-cis-undecaprenyl phosphate = di-trans,octa-cis-undecaprenyl diphospho-N-acetyl-alpha-D-muramoyl-L-alanyl-D-glutamyl-meso-2,6-diaminopimeloyl-D-alanyl-D-alanine + UMP [RHEA:28386]
Member: undecaprenyldiphospho-muramoylpentapeptide beta-N-acetylglucosaminyltransferase (EC 2.4.1.227). Genes: murG (F990_01850, V2W5W1)
  di-trans,octa-cis-undecaprenyl diphospho-N-acetyl-alpha-D-muramoyl-L-alanyl-D-glutamyl-meso-2,6-diaminopimeloyl-D-alanyl-D-alanine + UDP-N-acetyl-alpha-D-glucosamine = di-trans,octa-cis-undecaprenyl diphospho-[N-acetyl-alpha-D-glucosaminyl-(1->4)]-N-acetyl-alpha-D-muramoyl-L-alanyl-D-glutamyl-meso-2,6-diaminopimeloyl-D-alanyl-D-alanine + UDP + H(+) [RHEA:31227]
Other members. Genes: F990_03149 (V2UGK7), F990_02866 (V2UHK5), F990_02071 (V2UK91), ftsI (F990_02720, V2V0H4), mrdA (F990_02402, V2V1K9), murJ (F990_00438, V2V8N3), F990_00841 (V2W9W7)
